Organism: Aspergillus hiratsukae. Proteins placed by automatic annotation (unreviewed entries).

Other members. Genes: CNMCM5793_001402 (A0A8H6Q4S2)

Pathway: S-adenosylmethioninamine biosynthesis (amine and polyamine biosynthesis) in Aspergillus hiratsukae.
